Novobiocin biosynthesis - Mycovorax composti
KEGG pathway cbam00401
Organism: Mycovorax composti (Prokaryotes > Bacteria > Bacteroidota > Mycovorax)
Derived from the reference map by orthology, which does not show that the pathway is active here.
Only part of this genome's gene assignments is listed here.
Class: Metabolism > Biosynthesis of other secondary metabolites

Reactions
- L-Tyrosine <=> 3-(4-Hydroxyphenyl)pyruvate. L-Tyrosine + 2-Oxoglutarate <=> 3-(4-Hydroxyphenyl)pyruvate + L-Glutamate (R00734, EC 2.6.1.1, 2.6.1.9). Catalysed by aspartate aminotransferase: PIECOFPK_01948; histidinol-phosphate aminotransferase: hisC_1 (PIECOFPK_01581).
- Prephenate => 3-(4-Hydroxyphenyl)pyruvate. Prephenate + NAD+ <=> 3-(4-Hydroxyphenyl)pyruvate + CO2 + NADH + H+ (R01728, EC 1.3.1.12). Catalysed by prephenate dehydrogenase: tyrC (PIECOFPK_02691).
